Intestinal absorption

Organism: Rattus norvegicus
Source: Reactome R-RNO-8963676; GO: intestinal absorption (GO:0050892)

Inferred computationally, by protein orthology, from the curated human pathway; names of forms and residue numbers follow that pathway's proteins.

Part of: Digestion and absorption
Child pathways:
- Intestinal lipid absorption
- Intestinal hexose absorption

Members (sub-pathways included) (4): Npc1l1, Slc2a2, Slc2a5, Slc5a1